EMBL GEMs Gluconobacter morbifer G707: Nitrogen metabolism
Organism: Gluconobacter morbifer G707
9 reactions and 7 genes.
The model file names no subsystems; reactions are grouped by the subsystem or pathway that their identifiers have in BiGG, VMH, KEGG or MetaCyc, so a group may be only a fragment of its pathway.

reaction | equation | compartment | EC | gene rule | PMID
ALLTN: Allantoinase | Allantoin + H2O -> Allantoate + H+ | cytosol | 3.5.2.5 | WP_008851065.1 or WP_040508819.1 | -
GLMS_syn: L-glutamate ferredoxin oxidoreductase | 2-Oxoglutarate + L-Glutamine + 2 H+ + 2 Reduced ferredoxin -> 2 L-Glutamate + 2 Oxidized ferredoxin | cytosol | 1.4.7.1 | WP_008850708.1 | -
GLYCL_2: GLYCL 2 | CO2 + 5,10-Methylenetetrahydrofolate + NADH + Ammonium -> Glycine + NAD+ + 5,6,7,8-Tetrahydrofolate | cytosol | 2.1.2.10 | WP_008852133.1 | -
H2CO3D: Carboxylic acid dissociation | CO2 + H2O <-> Carbonic acid | cytosol | - | WP_008850643.1 | -
NO3R2bpp: Nitrate reductase (Menaquinol-8) (periplasm) | Menaquinol 8 [cytosol] + Nitrate [periplasm] -> Menaquinone 8 [cytosol] + H2O [periplasm] + Nitrite [periplasm] | several | 1.7.99.4 | - | -
NTRIR4pp: Nitrite Reductase (Menaquinole-8, periplasm) | 3 Menaquinol 8 [cytosol] + 2 H+ [periplasm] + Nitrite [periplasm] -> 3 Menaquinone 8 [cytosol] + 2 H2O [periplasm] + Ammonium [periplasm] | several | - | - | -
NODOx: Nitric oxide dioxygenase | NADH + 2 Nitric oxide + 2 O2 -> H+ + NAD+ + 2 Nitrate | cytosol | 1.14.12.17 | WP_008851887.1 | -
NODOy: Nitric oxide dioxygenase | NADPH + 2 Nitric oxide + 2 O2 -> H+ + NADP+ + 2 Nitrate | cytosol | 1.14.12.17 | WP_008851887.1 | -
UGLYCH: Ureidoglycolate hydrolase | 2 H+ + H2O + (-)-Ureidoglycolate -> CO2 + Glyoxylate + 2 Ammonium | cytosol | 3.5.3.19 | WP_008852873.1 | -